Carbohydrate-active enzymes of one genome, by CAZy family (locus or protein name [GenBank protein]).
Glycoside Hydrolases (GH) in 1 proteins; GlycosylTransferases (GT) in 12 proteins; Carbohydrate Esterases (CE) in 1 proteins; Carbohydrate-Binding Modules (CBM) in 1 proteins

GH23 (1): SECINSTRO3249_0665 (EmtA) [VAX76797.1]
GT2 (2): SECINSTRO3249_1311 [VAX77141.1]; SECINSTRO3249_1301 (KdtX) [VAX77136.1]
GT4 (2): SECINSTRO3249_1304 [VAX77138.1]; SECINSTRO3249_1305 (RfaG) [VAX77139.1]
GT9 (2): SECINSTRO3249_1312 (RfaC) [VAX77142.1]; SECINSTRO3249_1313 (RfaF) [VAX77143.1]
GT19 (1): SECINSTRO3249_0398 (LpxB) [VAX76604.1]
GT28 (1): SECINSTRO3249_0232 (MurG) [VAX76420.1]
GT30 (1): SECINSTRO3249_1302 (WaaA) [VAX77137.1]
GT51 (1): SECINSTRO3249_0075 (MrcB) [VAX76266.1]
GT119 (2): SECINSTRO3249_1105 (MrdB) [VAX77048.1]; SECINSTRO3249_0233 (FtsW) [VAX76422.1]
CE11 (1): SECINSTRO3249_0226 (LpxC) [VAX76408.1]
CBM50 (1): SECINSTRO3249_1234 (NlpD) [VAX77098.1]

This is Serratia symbiotica SeCistrobi.